Pathway: Folate transport and metabolism - Marixanthomonas sp. SCSIO 43207
KEGG pathway marx04981
Organism: Marixanthomonas sp. SCSIO 43207 (Prokaryotes > Bacteria > Bacteroidota > Marixanthomonas)
Projected from a reference pathway through KEGG orthologs, so not all of it need apply to this organism.
Class: Organismal Systems > Digestive system

Genes
  INR76_04760: 5-formyltetrahydrofolate cyclo-ligase [K01934; EC 6.3.3.2]
  INR76_02040: dihydrofolate reductase [K00287; EC 1.5.1.3]
  INR76_13675: serine hydroxymethyltransferase [K00600; EC 2.1.2.1]
  INR76_02000: thymidylate synthase [K00560; EC 2.1.1.45]
